Organism: Caenorhabditis latens. Proteins placed by automatic annotation (unreviewed entries).

Sub-pathway: CTP from cytidine
Step 1 of 3: uridine/cytidine kinase (EC 2.7.1.48). Genes: FL83_04826 (A0A261CEV6)
  cytidine + ATP = CMP + ADP + H(+) [RHEA:24674]
  uridine + ATP = UMP + ADP + H(+) [RHEA:16825]

Pathway: CTP biosynthesis via salvage pathway (pyrimidine metabolism) in Caenorhabditis latens.
